Ergothioneine biosynthesis in Kibdelosporangium aridum

Class: Amino-acid biosynthesis. Proteins placed by automatic annotation (unreviewed entries).

Member: glutamate--cysteine ligase (EC 6.3.2.2). Genes: egtA (SAMN05661093_00829, A0A1W2AI88)
  L-cysteine + L-glutamate + ATP = gamma-L-glutamyl-L-cysteine + ADP + phosphate + H(+) [RHEA:13285]
Member: L-histidine N(alpha)-methyltransferase (EC 2.1.1.44). Genes: egtD (SAMN05661093_00832, A0A1Y5WYW0)
  L-histidine + 3 S-adenosyl-L-methionine = hercynine + 3 S-adenosyl-L-homocysteine + 3 H(+) [RHEA:38471]
Member: gamma-glutamyl hercynylcysteine S-oxide synthase (EC 1.14.99.50). Genes: egtB (SAMN05661093_00830, A0A1W2AI30)
  gamma-L-glutamyl-L-cysteine + hercynine + O2 = gamma-L-glutamyl-hercynylcysteine S-oxide + H2O [RHEA:42672]
Member: gamma-glutamyl hercynylcysteine S-oxide hydrolase (EC 3.5.1.118). Genes: egtC (SAMN05661093_00831, A0A1Y5WYT1)
  gamma-L-glutamyl-hercynylcysteine S-oxide + H2O = S-(hercyn-2-yl)-L-cysteine S-oxide + L-glutamate [RHEA:42684]
